DTTP biosynthesis in Lujinxingia litoralis

Class: Pyrimidine metabolism. Proteins placed by automatic annotation (unreviewed entries).

Member: thymidylate synthase (EC 2.1.1.45). Genes: thyA (DL240_16870, A0A328C410)
  dUMP + (6R)-5,10-methylene-5,6,7,8-tetrahydrofolate = 7,8-dihydrofolate + dTMP [RHEA:12104]
